Organism: Glycine max
Source: MapMan bin assignment (PLAZA 5.0)

Genes assigned to this bin (1):
- LOC100807942 (protein CONSERVED ONLY IN THE GREEN LINEAGE 160, chloroplastic)

MapMan bin: Photosynthesis > photophosphorylation > ATP synthase complex > assembly > assembly factor (CGL160)
Identifier: 1.1.9.3.1
Parent bin: Photosynthesis > photophosphorylation > ATP synthase complex > assembly
